Organism: Sodaliphilus pleomorphus Oil-RF-744-WCA-WT-10, genome GCF_009676955.1 (Bacteroidota); 3 of 11 orthologous groups of one pathway present.

- LeuA, Isopropylmalate synthase (COG0119; EC 2.3.3.13): GF423_RS02650 (WP_154326918.1, 525 aa)
  3-methyl-2-oxobutanoate + acetyl-CoA + H2O = (2S)-2-isopropylmalate + CoA + H(+)
- IlvE, Branched-chain amino acid aminotransferase (COG0115; EC 2.6.1.42): GF423_RS12360 (WP_154328651.1, 343 aa)
  L-leucine + 2-oxoglutarate = 4-methyl-2-oxopentanoate + L-glutamate
- AspB, Alanine aminotransferase (COG0436; EC 2.6.1.2): GF423_RS00485 (WP_154326495.1, 394 aa), GF423_RS00540 (WP_154326505.1, 437 aa), GF423_RS08200 (WP_154327884.1, 397 aa), GF423_RS11795 (WP_154328545.1, 398 aa)
  L-alanine + 2-oxoglutarate = pyruvate + L-glutamate
Not found in this genome: IlvA (COG1171), IlvB (COG0028), IlvH (COG0440), IlvC (COG0059), IlvD (COG0129), LeuC (COG0065), LeuD (COG0066), TyrB (COG1448)

Pathway or system: Isoleucine, leucine, valine biosynthesis.
